# Protein homeostasis > autophagy > nucleation complexes > complex-II component VPS38/UVRAG

Organism: Digitaria exilis
Source: MapMan bin assignment (PLAZA 5.0)

Genes assigned to this bin (6):
Dexi3A01G0001640, Dexi3A01G0020390, Dexi3B01G0001710, Dexi3B01G0020900, Dexi8A01G0001670, Dexi8B01G0001550

Identifier: 19.3.2.6
Parent bin: Protein homeostasis > autophagy > nucleation complexes
